L-cysteine biosynthesis in Oceaniovalibus guishaninsula JLT2003

Class: Amino-acid biosynthesis. Proteins placed by automatic annotation (unreviewed entries).

Sub-pathway: L-cysteine from L-serine
Step 1 of 2: serine O-acetyltransferase (EC 2.3.1.30). Genes: OCGS_2372 (K2I483)
  L-serine + acetyl-CoA = O-acetyl-L-serine + CoA [RHEA:24560]
